Prephenate biosynthesis in Cucumis melo

Class: Metabolic intermediate biosynthesis. Proteins placed by automatic annotation (unreviewed entries).

Sub-pathway: prephenate from chorismate
Step 1 of 1: chorismate mutase (EC 5.4.99.5). Genes: LOC103486967 (A0A1S3B7T8), LOC103493750 (A0A1S3BUV7), LOC103498516 (A0A1S3C9Y9)
  chorismate = prephenate [RHEA:13897]
